Type VII secretion system in Stella humosa ATCC 43930

Genome GCF_006738645.1 (Alphaproteobacteria); 1 of 11 orthologous groups present.

- EccA, AAA family ATPase, includes type VII secretion system ATPase EccA (COG1223): STVA_RS09260 (WP_123688928.1, 336 aa)
Not found in this genome: EccB (COG6049), EccC (COG6062), EccE (COG6050), EspE (COG6052), EspF (COG6053), EspG (COG6054), EspH (COG6055), EspJ (COG6056), EspK (COG6057), EssA (COG6051)
